Organism: Morus notabilis. Proteins placed by automatic annotation (unreviewed entries).

Sub-pathway: D-ribose 5-phosphate from D-ribulose 5-phosphate (non-oxidative stage)
Step 1 of 1: ribose-5-phosphate isomerase (EC 5.3.1.6). Genes: L484_025940 (W9R7F3), L484_013391 (W9RMB9), L484_024593 (W9RQW9)
  aldehydo-D-ribose 5-phosphate = D-ribulose 5-phosphate [RHEA:14657]

Sub-pathway: D-glyceraldehyde 3-phosphate and beta-D-fructose 6-phosphate from D-ribose 5-phosphate and D-xylulose 5-phosphate (non-oxidative stage)
Step 2 of 3: transaldolase (EC 2.2.1.2). Genes: L484_001779 (W9QU78)
  D-sedoheptulose 7-phosphate + D-glyceraldehyde 3-phosphate = D-erythrose 4-phosphate + beta-D-fructose 6-phosphate [RHEA:17053]

Sub-pathway: D-ribulose 5-phosphate from D-glucose 6-phosphate (oxidative stage)
Step 1 of 3: glucose-6-phosphate dehydrogenase (NADP(+)) (EC 1.1.1.49); glucose-6-phosphate dehydrogenase [NAD(P)(+)] (EC 1.1.1.363). Genes: L484_017470 (W9QW92), L484_018870 (W9R2P3), L484_017660 (W9S8G8), L484_016375 (W9SCJ1)
  D-glucose 6-phosphate + NADP(+) = 6-phospho-D-glucono-1,5-lactone + NADPH + H(+) [RHEA:15841]
Step 2 of 3: 6-phosphogluconolactonase (EC 3.1.1.31). Genes: L484_001657 (W9QUG6), L484_026445 (W9QW99)
  6-phospho-D-glucono-1,5-lactone + H2O = 6-phospho-D-gluconate + H(+) [RHEA:12556]
Step 3 of 3: phosphogluconate dehydrogenase (NADP(+)-dependent, decarboxylating) (EC 1.1.1.44). Genes: L484_026532 (W9QZ41), L484_009662 (W9RDY0), L484_012090 (W9S0V2)
  6-phospho-D-gluconate + NADP(+) = D-ribulose 5-phosphate + CO2 + NADPH [RHEA:10116]

Not placed at a step:
Other members. Genes: L484_019027 (W9RGJ1)

Pathway: pentose phosphate pathway (carbohydrate degradation) in Morus notabilis.
